Organism: Deinococcus proteolyticus MRP. Proteins placed by automatic annotation (unreviewed entries).

Member: D-alanine--D-alanine ligase (EC 6.3.2.4). Genes: ddl (Deipr_1328, F0RPD4)
  2 D-alanine + ATP = D-alanyl-D-alanine + ADP + phosphate + H(+) [RHEA:11224]
Member: UDP-N-acetylmuramate dehydrogenase (EC 1.3.1.98). Genes: murB (Deipr_1788, F0RLJ6)
  UDP-N-acetyl-alpha-D-muramate + NADP(+) = UDP-N-acetyl-3-O-(1-carboxyvinyl)-alpha-D-glucosamine + NADPH + H(+) [RHEA:12248]
Member: glutamate racemase (EC 5.1.1.3). Genes: murI (Deipr_1959, F0RMF3)
  L-glutamate = D-glutamate [RHEA:12813]
Member: UDP-N-acetylmuramoyl-L-alanine--D-glutamate ligase (EC 6.3.2.9). Genes: murD (Deipr_1229, F0RNX0)
  UDP-N-acetyl-alpha-D-muramoyl-L-alanine + D-glutamate + ATP = UDP-N-acetyl-alpha-D-muramoyl-L-alanyl-D-glutamate + ADP + phosphate + H(+) [RHEA:16429]
Member: UDP-N-acetylglucosamine 1-carboxyvinyltransferase (EC 2.5.1.7). Genes: murA (Deipr_0724, F0RLP5)
  phosphoenolpyruvate + UDP-N-acetyl-alpha-D-glucosamine = UDP-N-acetyl-3-O-(1-carboxyvinyl)-alpha-D-glucosamine + phosphate [RHEA:18681]
Member: UDP-N-acetylmuramate--L-alanine ligase (EC 6.3.2.8). Genes: murC (Deipr_1787, F0RLJ5)
  UDP-N-acetyl-alpha-D-muramate + L-alanine + ATP = UDP-N-acetyl-alpha-D-muramoyl-L-alanine + ADP + phosphate + H(+) [RHEA:23372]
Member: UDP-N-acetylmuramoyl-tripeptide--D-alanyl-D-alanine ligase (EC 6.3.2.10). Genes: Deipr_0692 (F0RLE8)
  D-alanyl-D-alanine + UDP-N-acetyl-alpha-D-muramoyl-L-alanyl-gamma-D-glutamyl-meso-2,6-diaminopimelate + ATP = UDP-N-acetyl-alpha-D-muramoyl-L-alanyl-gamma-D-glutamyl-meso-2,6-diaminopimeloyl-D-alanyl-D-alanine + ADP + phosphate + H(+) [RHEA:28374]
Member: phospho-N-acetylmuramoyl-pentapeptide-transferase (EC 2.7.8.13). Genes: mraY (Deipr_1113, F0RNC3)
  UDP-N-acetyl-alpha-D-muramoyl-L-alanyl-gamma-D-glutamyl-meso-2,6-diaminopimeloyl-D-alanyl-D-alanine + di-trans,octa-cis-undecaprenyl phosphate = di-trans,octa-cis-undecaprenyl diphospho-N-acetyl-alpha-D-muramoyl-L-alanyl-D-glutamyl-meso-2,6-diaminopimeloyl-D-alanyl-D-alanine + UMP [RHEA:28386]
Member: undecaprenyldiphospho-muramoylpentapeptide beta-N-acetylglucosaminyltransferase (EC 2.4.1.227). Genes: murG (Deipr_1786, F0RLJ4)
  di-trans,octa-cis-undecaprenyl diphospho-N-acetyl-alpha-D-muramoyl-L-alanyl-D-glutamyl-meso-2,6-diaminopimeloyl-D-alanyl-D-alanine + UDP-N-acetyl-alpha-D-glucosamine = di-trans,octa-cis-undecaprenyl diphospho-[N-acetyl-alpha-D-glucosaminyl-(1->4)]-N-acetyl-alpha-D-muramoyl-L-alanyl-D-glutamyl-meso-2,6-diaminopimeloyl-D-alanyl-D-alanine + UDP + H(+) [RHEA:31227]
Other members. Genes: murE (Deipr_0168, F0RP26), murE (Deipr_2173, F0RPJ6)

Pathway: peptidoglycan biosynthesis (cell wall biogenesis) in Deinococcus proteolyticus MRP.
